Organism: Sequoiadendron giganteum
Source: MapMan bin assignment (PLAZA 5.0)

Genes assigned to this bin (2):
- SEGI_03772
- SEGI_26276

MapMan bin: Phytohormone action > strigolactone > perception and signal transduction > receptor protein (D14)
Identifier: 11.9.2.1
Parent bin: Phytohormone action > strigolactone > perception and signal transduction
